A KEGG organism pathway
Organism: Tessaracoccus flavescens (Prokaryotes > Bacteria > Actinomycetota > Tessaracoccus)
Genes are placed on KEGG's reference pathway by orthology. The organism may not use every step.

Genes:
- BW733_17560: hypothetical protein [K03657; EC 5.6.2.4]
- BW733_15565: hypothetical protein [K03657; EC 5.6.2.4]
- BW733_13005: hypothetical protein [K03657; EC 5.6.2.4]
- BW733_13145: DNA helicase PcrA [K03657; EC 5.6.2.4]
- BW733_12240: exodeoxyribonuclease VII large subunit [K03601; EC 3.1.11.6]
- BW733_12235: exodeoxyribonuclease VII small subunit [K03602; EC 3.1.11.6]
- BW733_17650: single-stranded DNA-binding protein [K03111]
- BW733_06765: single-stranded DNA-binding protein [K03111]
- BW733_01145: single-stranded DNA-binding protein [K03111]
- BW733_16155: DNA polymerase III subunit alpha [K02337; EC 2.7.7.7]
- BW733_07695: DNA polymerase III subunit beta [K02338; EC 2.7.7.7]
- BW733_05115: DNA polymerase III subunit gamma/tau [K02343; EC 2.7.7.7]
- BW733_00650: DNA polymerase III subunit delta [K02340; EC 2.7.7.7]
- BW733_04850: DNA polymerase III subunit delta' [K02341; EC 2.7.7.7]
- BW733_02305: endonuclease [K02342; EC 2.7.7.7]
- BW733_14095: DNA ligase (NAD(+)) LigA [K01972; EC 6.5.1.2]

The pathway described above: Mismatch repair - Tessaracoccus flavescens
KEGG pathway tfa03430
Class: Genetic Information Processing > Replication and repair

DNA mismatch repair (MMR) is a highly conserved biological pathway that plays a key role in maintaining genomic stability. MMR corrects DNA mismatches generated during DNA replication, thereby preventing mutations from becoming permanent in dividing cells. MMR also suppresses homologous recombination and was recently shown to play a role in DNA damage signaling. Defects in MMR are associated with genome-wide instability, predisposition to certain types of cancer including HNPCC, resistance to certain chemotherapeutic agents, and abnormalities in meiosis and sterility in mammalian systems. The Escherichia coli MMR pathway has been extensively studied and is well characterized. In E. coli, the mismatch-activated MutS-MutL-ATP complex licenses MutH to incise the nearest unmethylated GATC sequence. UvrD and an exonuclease generate a gap. This gap is filled by pol III and DNA ligase. The GATC sites are then methylated by Dam. Several human MMR proteins have been identified based on their homology to E. coli MMR proteins. These include human homologs of MutS and MutL. Although E. coli MutS and MutL proteins are homodimers, human MutS and MutL homologs are heterodimers. The role of hemimethylated dGATC sites as a signal for strand discrimination is not conserved from E. coli to human. Human MMR is presumed to be nick-directed in vivo, and is thought to discriminate daughter and template strands using a strand-specific nick.
